Tetrahydrofolate interconversion in Leptospira alstonii serovar Pingchang str. 80-412

Class: One-carbon metabolism. Proteins placed by automatic annotation (unreviewed entries).

Member: glycine hydroxymethyltransferase (EC 2.1.2.1). Genes: glyA (LEP1GSC193_0190, T0FWB9)
  (6R)-5,10-methylene-5,6,7,8-tetrahydrofolate + glycine + H2O = (6S)-5,6,7,8-tetrahydrofolate + L-serine [RHEA:15481]
Member: methylenetetrahydrofolate reductase (NADH) (EC 1.5.1.54); methylenetetrahydrofolate reductase [NAD(P)H] (EC 1.5.1.20). Genes: metF (LEP1GSC193_1588, T0FM64)
  (6S)-5-methyl-5,6,7,8-tetrahydrofolate + NAD(+) = (6R)-5,10-methylene-5,6,7,8-tetrahydrofolate + NADH + H(+) [RHEA:19821]
Member: methenyltetrahydrofolate cyclohydrolase (EC 3.5.4.9); methylenetetrahydrofolate dehydrogenase (NADP(+)) (EC 1.5.1.5). Genes: folD (LEP1GSC193_0390, T0G359)
  (6R)-5,10-methenyltetrahydrofolate + H2O = (6R)-10-formyltetrahydrofolate + H(+) [RHEA:23700]
  (6R)-5,10-methylene-5,6,7,8-tetrahydrofolate + NADP(+) = (6R)-5,10-methenyltetrahydrofolate + NADPH [RHEA:22812]
